L-arginine biosynthesis in Bombycilla garrulus

Class: Amino-acid biosynthesis. Proteins placed by automatic annotation (unreviewed entries).

Sub-pathway: L-arginine from L-ornithine and carbamoyl phosphate
Step 2 of 3: argininosuccinate synthase (EC 6.3.4.5). Genes: Ass1 (BOMGAR_R00303, A0A7L1M3K5)
  L-citrulline + L-aspartate + ATP = 2-(N(omega)-L-arginino)succinate + AMP + diphosphate + H(+) [RHEA:10932]
